S-adenosylmethioninamine biosynthesis in Roseivirga ehrenbergii

Class: Amine and polyamine biosynthesis. Proteins placed by automatic annotation (unreviewed entries).

Sub-pathway: S-adenosylmethioninamine from S-adenosyl-L-methionine
Step 1 of 1: adenosylmethionine decarboxylase (EC 4.1.1.50). Genes: speE (MB14_05940, A0A150X7T1)
  S-adenosyl-L-methionine + H(+) = S-adenosyl 3-(methylsulfanyl)propylamine + CO2 [RHEA:15981]
